MapMan bin: DNA damage response > interstrand crosslink (ICL) repair > repair factor (SNM)
Species: Physcomitrium patens
Database: MapMan bin assignment (PLAZA 5.0)
Identifier: 14.8.1
Parent bin: DNA damage response > interstrand crosslink (ICL) repair

Genes assigned to this bin (1):
- LOC112282071 (uncharacterized LOC112282071)
